One subsystem of EMBL GEMs Thermoleophilum album ATCC 35263, a genome-scale metabolic model of Thermoleophilum album ATCC 35263: 10 reactions and 6 genes.
The model file names no subsystems; reactions are grouped by the subsystem or pathway that their identifiers have in BiGG, VMH, KEGG or MetaCyc, so a group may be only a fragment of its pathway.

- H2O + Two linked disacharide pentapeptide and tripeptide murein units (uncrosslinked, middle of chain) => D-Alanine + Two linked disacharide tetrapeptide and tripeptide murein units (uncrosslinked, middle of chain) in the periplasm. Murein D,D-carboxypeptidase (murein5p3p) (periplasm) (EC 3.4.16.4), encoded by WP_093116090.1 or WP_093116628.1 or WP_093117493.1.
- 2 Undecaprenyl-diphospho-N-acetylmuramoyl-(N-acetylglucosamine)-L-ala-D-glu-meso-2,6-diaminopimeloyl-D-ala-D-ala [cytosol] => 2 H+ [cytosol] + 2 Undecaprenyl diphosphate [cytosol] + Two linked disacharide pentapeptide murein units (uncrosslinked, middle of chain) [periplasm]. Murein polymerizing transglycosylase, encoded by WP_093116268.1 or WP_093118512.1.
- Two linked disacharide pentapeptide murein units (uncrosslinked, middle of chain) => D-Alanine + Two disacharide linked murein units, pentapeptide crosslinked tetrapeptide (A2pm->D-ala) (middle of chain) in the periplasm. Murein crosslinking transpeptidase 1A:(A2pm->D-ala) (periplasm), encoded by WP_093117658.1.
- H2O + Two disacharide linked murein units, pentapeptide crosslinked tetrapeptide (A2pm->D-ala) (middle of chain) => D-Alanine + Two disacharide linked murein units, tetrapeptide corsslinked tetrapeptide (A2pm->D-ala) (middle of chain) in the periplasm. Murein D,D-carboxypeptidase (murein5px4p) (periplasm) (EC 3.4.16.4), encoded by WP_093116090.1 or WP_093116628.1 or WP_093117493.1.
- Two linked disacharide pentapeptide murein units (uncrosslinked, middle of chain) => D-Alanyl-D-alanine + Two disacharide linked murein units, pentapeptide corsslinked tripeptide (A2pm->A2pm) (middle of chain) in the periplasm. Murein crosslinking transpeptidase 1B:(A2pm->A2pm) (periplasm), encoded by WP_093117658.1.
- H2O + Two linked disacharide pentapeptide murein units (uncrosslinked, middle of chain) => D-Alanine + Two linked disacharide pentapeptide and tetrapeptide murein units (uncrosslinked, middle of chain) in the periplasm. Murein D,D-carboxypeptidase (murein5p5p) (periplasm) (EC 3.4.16.4), encoded by WP_093116090.1 or WP_093116628.1 or WP_093117493.1.
- H2O + Two linked disacharide pentapeptide and tetrapeptide murein units (uncrosslinked, middle of chain) => D-Alanine + Two linked disacharide tetrapeptide murein units (uncrosslinked, middle of chain) in the periplasm. Murein D,D-carboxypeptidase (murein5p4p) (periplasm) (EC 3.4.16.4), encoded by WP_093116090.1 or WP_093116628.1 or WP_093117493.1.
- Undecaprenyl-diphospho-N-acetylmuramoyl-(N-acetylglucosamine)-L-ala-D-glu-meso-2,6-diaminopimeloyl-D-ala-D-ala [cytosol] + Two linked disacharide pentapeptide murein units (uncrosslinked, middle of chain) [periplasm] => H+ [cytosol] + Undecaprenyl diphosphate [cytosol] + Three linked disacharide pentapeptide murein units (uncrosslinked, middle of chain) [periplasm]. Murein polymerizing transglycosylase 2 (three linked units), no gene assigned.
- Three linked disacharide pentapeptide murein units (uncrosslinked, middle of chain) => 2 D-Alanine + Three disacharide linked murein units (pentapeptide crosslinked tetrapeptide (A2pm->D-ala) tetrapeptide corsslinked tetrapeptide (A2pm->D-ala)) (middle of chain) in the periplasm. Murein crosslinking transpeptidase 1A:(A2pm->D-ala) (periplasm), encoded by WP_093117658.1.
- H2O + Three disacharide linked murein units (pentapeptide crosslinked tetrapeptide (A2pm->D-ala) tetrapeptide corsslinked tetrapeptide (A2pm->D-ala)) (middle of chain) => D-Alanine + Three disacharide linked murein units (tetrapeptide crosslinked tetrapeptide (A2pm->D-ala) & tetrapeptide corsslinked tetrapeptide (A2pm->D-ala)) (middle of chain) in the periplasm. Murein D,D-carboxypeptidase (murein5px4px4p) (periplasm) (EC 3.4.16.4), encoded by WP_093116090.1 or WP_093116628.1 or WP_093117493.1.

Subsystem: Murein Biosynthesis